9940 (GEMsforTrophicLevels): Fatty acid biosynthesis (odd-chain)
Organism: Ovis aries
29 reactions and 1 gene.

reaction | equation | compartment | EC | gene rule | PMID
HMR_2227 | [ACP] + propanoyl-CoA → CoA + propanoyl-[ACP] | cytosol | 2.3.1.85 | FASN | -
HMR_2228 | H+ + malonyl-[ACP] + propanoyl-[ACP] → [ACP] + 3-oxopentanoyl-[ACP] + CO2 | cytosol | 2.3.1.85 | FASN | -
HMR_2229 | 3-oxopentanoyl-[ACP] + H+ + NADPH → 3-hydroxypentanoyl-[ACP] + NADP+ | cytosol | 2.3.1.85 | FASN | -
HMR_2230 | 3-hydroxypentanoyl-[ACP] → (2E)-pentenoyl-[ACP] + H2O | cytosol | 2.3.1.85 | FASN | -
HMR_2231 | (2E)-pentenoyl-[ACP] + H+ + NADPH → NADP+ + pentanoyl-[ACP] | cytosol | 2.3.1.85 | FASN | -
HMR_2232 | H+ + malonyl-[ACP] + pentanoyl-[ACP] → [ACP] + 3-oxoheptanoyl-[ACP] + CO2 | cytosol | 2.3.1.85 | FASN | -
HMR_2233 | 3-oxoheptanoyl-[ACP] + H+ + NADPH → 3-hydroxyheptanoyl-[ACP] + NADP+ | cytosol | 2.3.1.85 | FASN | -
HMR_2234 | 3-hydroxyheptanoyl-[ACP] → (2E)-heptenoyl-[ACP] + H2O | cytosol | 2.3.1.85 | FASN | -
HMR_2235 | (2E)-heptenoyl-[ACP] + H+ + NADPH → heptanoyl-[ACP] + NADP+ | cytosol | 2.3.1.85 | FASN | -
HMR_2236 | H+ + heptanoyl-[ACP] + malonyl-[ACP] → [ACP] + 3-oxononanoyl-[ACP] + CO2 | cytosol | 2.3.1.85 | FASN | -
HMR_2237 | 3-oxononanoyl-[ACP] + H+ + NADPH → 3-hydroxynonanoyl-[ACP] + NADP+ | cytosol | 2.3.1.85 | FASN | -
HMR_2238 | 3-hydroxynonanoyl-[ACP] → (2E)-nonenoyl-[ACP] + H2O | cytosol | 2.3.1.85 | FASN | -
HMR_2239 | (2E)-nonenoyl-[ACP] + H+ + NADPH → NADP+ + nonanoyl-[ACP] | cytosol | 2.3.1.85 | FASN | -
HMR_2240 | H+ + malonyl-[ACP] + nonanoyl-[ACP] → [ACP] + 3-oxoundecanoyl-[ACP] + CO2 | cytosol | 2.3.1.85 | FASN | -
HMR_2241 | 3-oxoundecanoyl-[ACP] + H+ + NADPH → 3-hydroxyundecanoyl-[ACP] + NADP+ | cytosol | 2.3.1.85 | FASN | -
HMR_2242 | 3-hydroxyundecanoyl-[ACP] → (2E)-undecenoyl-[ACP] + H2O | cytosol | 2.3.1.85 | FASN | -
HMR_2243 | (2E)-undecenoyl-[ACP] + H+ + NADPH → NADP+ + undecanoyl-[ACP] | cytosol | 2.3.1.85 | FASN | -
HMR_2244 | H+ + malonyl-[ACP] + undecanoyl-[ACP] → [ACP] + 3-oxotridecanoyl-[ACP] + CO2 | cytosol | 2.3.1.85 | FASN | -
HMR_2245 | 3-oxotridecanoyl-[ACP] + H+ + NADPH → 3-hydroxytridecanoyl-[ACP] + NADP+ | cytosol | 2.3.1.85 | FASN | -
HMR_2246 | 3-hydroxytridecanoyl-[ACP] → (2E)-tridecenoyl-[ACP] + H2O | cytosol | 2.3.1.85 | FASN | -
HMR_2247 | (2E)-tridecenoyl-[ACP] + H+ + NADPH → NADP+ + tridecanoyl-[ACP] | cytosol | 2.3.1.85 | FASN | -
HMR_2249 | H+ + malonyl-[ACP] + tridecanoyl-[ACP] → [ACP] + 3-oxopentadecanoyl-[ACP] + CO2 | cytosol | 2.3.1.85 | FASN | -
HMR_2250 | 3-oxopentadecanoyl-[ACP] + H+ + NADPH → 3-hydroxypentadecanoyl-[ACP] + NADP+ | cytosol | 2.3.1.85 | FASN | -
HMR_2251 | 3-hydroxypentadecanoyl-[ACP] → (2E)-pentadecenoyl-[ACP] + H2O | cytosol | 2.3.1.85 | FASN | -
HMR_2252 | (2E)-pentadecenoyl-[ACP] + H+ + NADPH → NADP+ + pentadecanoyl-[ACP] | cytosol | 2.3.1.85 | FASN | -
HMR_2254 | H+ + malonyl-[ACP] + pentadecanoyl-[ACP] → [ACP] + 3-oxoheptadecanoyl-[ACP] + CO2 | cytosol | 2.3.1.85 | FASN | -
HMR_2255 | 3-oxoheptadecanoyl-[ACP] + H+ + NADPH → 3-hydroxyheptadecanoyl-[ACP] + NADP+ | cytosol | 2.3.1.85 | FASN | -
HMR_2256 | 3-hydroxyheptadecanoyl-[ACP] → (2E)-heptadecenoyl-[ACP] + H2O | cytosol | 2.3.1.85 | FASN | -
HMR_2257 | (2E)-heptadecenoyl-[ACP] + H+ + NADPH → heptadecanoyl-[ACP] + NADP+ | cytosol | 2.3.1.85 | FASN | -